XMP biosynthesis via de novo pathway in Geobacillus subterraneus

Class: Purine metabolism. Proteins placed by automatic annotation (unreviewed entries).

Sub-pathway: XMP from IMP
Step 1 of 1: IMP dehydrogenase (EC 1.1.1.205). Genes: guaB (GsuE55_28960, A0A679FPS0)
  IMP + NAD(+) + H2O = XMP + NADH + H(+) [RHEA:11708]
